Pathway: Selenocompound metabolism - Ferroplasma acidiphilum
KEGG pathway fai00450
Organism: Ferroplasma acidiphilum (Prokaryotes > Archaea > Thermoplasmatota > Ferroplasma)
Projected from a reference pathway through KEGG orthologs, so not all of it need apply to this organism.
Class: Metabolism > Metabolism of other amino acids

## Reactions
- L-Selenocysteine => L-Selenocystathionine. O-Phosphorylhomoserine + L-Selenocysteine <=> L-Selenocystathionine + Orthophosphate (R04944, EC 2.5.1.48). Catalysed by cystathionine gamma-synthase: FAD_0279, FAD_1809.
- Selenohomocysteine => L-Selenomethionine. Selenohomocysteine + 5-Methyltetrahydropteroyltri-L-glutamate <=> L-Selenomethionine + Tetrahydropteroyltri-L-glutamate (R09365, EC 2.1.1.14). Catalysed by 5-methyltetrahydropteroyltriglutamate--homocysteine methyltransferase: FAD_0273, FAD_0274.
- L-Selenomethionine => Selenomethionyl-tRNA(Met). ATP + L-Selenomethionine + tRNA(Met) <=> AMP + Diphosphate + Selenomethionyl-tRNA(Met) (R04773, EC 6.1.1.10). Catalysed by methionyl-tRNA synthetase: metS (FAD_1764).
- L-Selenocysteine => L-Selenocystathionine. O-Succinyl-L-homoserine + L-Selenocysteine <=> L-Selenocystathionine + Succinate (R04946, EC 2.5.1.48). Catalysed by cystathionine gamma-synthase: FAD_0279, FAD_1809.
- Selenite => Hydrogen selenide. Hydrogen selenide + 3 NADP+ + 3 H2O <=> Selenite + 3 NADPH + 5 H+ (R03596, EC 1.8.1.9). Catalysed by thioredoxin reductase (NADPH): trxB (FAD_1124), FAD_1524.
- Methylselenic acid => Methaneselenol. 2 NADPH + 2 H+ + Methylselenic acid <=> 2 NADP+ + 2 H2O + Methaneselenol (R09372, EC 1.8.1.9). Catalysed by thioredoxin reductase (NADPH): trxB, FAD_1524.
